Organism: Beta vulgaris subsp. vulgaris
Source: MapMan bin assignment (MapMan store resource 534)

Genes assigned to this bin (5):
bv3_067120_ocix bv3_067130_sfug bv4_076010_mygc bv6_129510_aohe bv7_163570_yozr

MapMan bin: Cell wall organisation > cutin and suberin > cuticular lipid formation > epoxidation > epoxide hydrolase (EH)
Identifier: 21.9.1.8.2
Parent bin: Cell wall organisation > cutin and suberin > cuticular lipid formation > epoxidation
